CTP biosynthesis via de novo pathway in Microbacterium kyungheense

Class: Pyrimidine metabolism. Proteins placed by automatic annotation (unreviewed entries).

Sub-pathway: UDP from UMP (UMPK route)
Step 1 of 1: UMP kinase (EC 2.7.4.22). Genes: pyrH (FB391_2515, A0A543EU15), pyrH (FB391_2128, A0A543F2N7)
  UMP + ATP = UDP + ADP [RHEA:24400]

Sub-pathway: CTP from UDP
Step 2 of 2: CTP synthase (glutamine hydrolyzing) (EC 6.3.4.2). Genes: pyrG (FB391_1135, A0A543FM16)
  UTP + L-glutamine + ATP + H2O = CTP + L-glutamate + ADP + phosphate + 2 H(+) [RHEA:26426]
  UTP + NH4(+) + ATP = CTP + ADP + phosphate + 2 H(+) [RHEA:16597]
  L-glutamine + H2O = L-glutamate + NH4(+) [RHEA:15889]
